A KEGG organism pathway
Organism: Corynebacterium variabile (Prokaryotes > Bacteria > Actinomycetota > Corynebacterium)
Derived from the reference map by orthology, which does not show that the pathway is active here.

Reaction sequence 1 (genes listed for only part of it):
1) L-Leucine <=> 4-Methyl-2-oxopentanoate. L-Leucine + 2-Oxoglutarate <=> 4-Methyl-2-oxopentanoate + L-Glutamate (R01090, EC 2.6.1.42). Catalysed by branched-chain amino acid aminotransferase: ilvE (CVAR_1125).
2) 4-Methyl-2-oxopentanoate + Enzyme N6-(lipoyl)lysine => [Dihydrolipoyllysine-residue (2-methylpropanoyl)transferase] S-(3-methylbutanoyl)dihydrolipoyllysine. Reaction R07601 then R07602. No gene is listed for this step.
3) [Dihydrolipoyllysine-residue (2-methylpropanoyl)transferase] S-(3-methylbutanoyl)dihydrolipoyllysine => 3-Methylbutanoyl-CoA + Enzyme N6-(dihydrolipoyl)lysine. Reaction R04097. No gene is listed for this step.
4) Enzyme N6-(dihydrolipoyl)lysine => Enzyme N6-(lipoyl)lysine. Enzyme N6-(dihydrolipoyl)lysine + NAD+ <=> Enzyme N6-(lipoyl)lysine + NADH + H+ (R07618, EC 1.8.1.4). Catalysed by dihydrolipoyl dehydrogenase: phdD (CVAR_0939), lpd (CVAR_2769).
5) From the product of step 3: 3-Methylbutanoyl-CoA => 3-Methylcrotonyl-CoA. 3-Methylbutanoyl-CoA + FAD <=> 3-Methylcrotonyl-CoA + FADH2 (R04095, EC 1.3.8.7). Catalysed by acyl-CoA dehydrogenase: fadE2 (CVAR_0504), fadE3 (CVAR_0420).
6) 3-Methylcrotonyl-CoA => 3-Methylglutaconyl-CoA. ATP + 3-Methylcrotonyl-CoA + HCO3- <=> ADP + Orthophosphate + 3-Methylglutaconyl-CoA (R04138, EC 6.4.1.4). Catalysed by 3-methylcrotonyl-CoA carboxylase alpha subunit: CVAR_2091; 3-methylcrotonyl-CoA carboxylase beta subunit: CVAR_2092.
7) 3-Methylglutaconyl-CoA <=> (S)-3-Hydroxy-3-methylglutaryl-CoA. Reaction R02085. No gene is listed for this step.
8) (S)-3-Hydroxy-3-methylglutaryl-CoA => Acetoacetate. Reaction R01360. No gene is listed for this step.

Further reactions:
  Propanoyl-CoA => (S)-Methylmalonyl-CoA. ATP + Propanoyl-CoA + HCO3- <=> ADP + Orthophosphate + (S)-Methylmalonyl-CoA (R01859, EC 6.4.1.3). Catalysed by propionyl-CoA carboxylase beta subunit: accD2 (CVAR_2517); acetyl-CoA/propionyl-CoA/long-chain acyl-CoA carboxylase, biotin carboxylase, biotin carboxyl carrier protein: accBC1 (CVAR_2208), accBC3 (CVAR_0607), accBC2 (CVAR_2518).
  (S)-2-Methylbutanoyl-CoA => 2-Methylbut-2-enoyl-CoA. (S)-2-Methylbutanoyl-CoA + Acceptor <=> 2-Methylbut-2-enoyl-CoA + Reduced acceptor (R03172, EC 1.3.8.5, 1.3.8.7). Catalysed by acyl-CoA dehydrogenase: fadE2, fadE3; short-chain 2-methylacyl-CoA dehydrogenase: CVAR_2090.
  2-Methylbut-2-enoyl-CoA => (2S,3S)-3-Hydroxy-2-methylbutanoyl-CoA. (2S,3S)-3-Hydroxy-2-methylbutanoyl-CoA <=> 2-Methylbut-2-enoyl-CoA + H2O (R04204, EC 4.2.1.17). Catalysed by enoyl-CoA hydratase: echA3 (CVAR_3049); 3-hydroxyacyl-CoA dehydrogenase / enoyl-CoA hydratase / 3-hydroxybutyryl-CoA epimerase: fadB1 (CVAR_0287).
  (2S,3S)-3-Hydroxy-2-methylbutanoyl-CoA <=> 2-Methylacetoacetyl-CoA. (2S,3S)-3-Hydroxy-2-methylbutanoyl-CoA + NAD+ <=> 2-Methylacetoacetyl-CoA + NADH + H+ (R04203, EC 1.1.1.35). Catalysed by 3-hydroxyacyl-CoA dehydrogenase: fadB4 (CVAR_1037); 3-hydroxyacyl-CoA dehydrogenase / enoyl-CoA hydratase / 3-hydroxybutyryl-CoA epimerase: fadB1.
  2-Methylacetoacetyl-CoA => Propanoyl-CoA + Acetyl-CoA. Propanoyl-CoA + Acetyl-CoA <=> CoA + 2-Methylacetoacetyl-CoA (R00927, EC 2.3.1.16). Catalysed by acetyl-CoA acyltransferase: fadA5 (CVAR_2937).
  Acetyl-CoA <=> Acetoacetyl-CoA. 2 Acetyl-CoA <=> CoA + Acetoacetyl-CoA (R00238, EC 2.3.1.16, 2.3.1.9). Catalysed by acetyl-CoA C-acetyltransferase: fadA4 (CVAR_2084), fadA1 (CVAR_0288), pcaF (CVAR_0893), fadA2 (CVAR_0954), fadA3 (CVAR_1234), fadA5.
  Acetyl-CoA + Acetoacetyl-CoA => (S)-3-Hydroxy-3-methylglutaryl-CoA. (S)-3-Hydroxy-3-methylglutaryl-CoA + CoA <=> Acetyl-CoA + H2O + Acetoacetyl-CoA (R01978, EC 2.3.3.10). Catalysed by hydroxymethylglutaryl-CoA synthase: mvaS (CVAR_1984).
  2-Methylpropanoyl-CoA => 2-Methylprop-2-enoyl-CoA. 2-Methylpropanoyl-CoA + Acceptor <=> 2-Methylprop-2-enoyl-CoA + Reduced acceptor (R02661, EC 1.3.8.5, 1.3.8.7). Catalysed by acyl-CoA dehydrogenase: fadE2, fadE3; short-chain 2-methylacyl-CoA dehydrogenase: CVAR_2090.
  2-Methylprop-2-enoyl-CoA => (S)-3-Hydroxyisobutyryl-CoA. 2-Methylprop-2-enoyl-CoA + H2O <=> (S)-3-Hydroxyisobutyryl-CoA (R04224, EC 4.2.1.17). Catalysed by enoyl-CoA hydratase: echA3; 3-hydroxyacyl-CoA dehydrogenase / enoyl-CoA hydratase / 3-hydroxybutyryl-CoA epimerase: fadB1.
  (S)-Methylmalonate semialdehyde => Methylmalonate. (S)-Methylmalonate semialdehyde + NAD+ + H2O <=> Methylmalonate + NADH + H+ (R03869, EC 1.2.1.3). Catalysed by aldehyde dehydrogenase (NAD+): CVAR_0341.
  3-Methylcrotonyl-CoA <=> 3-Hydroxyisovaleryl-CoA. 3-Hydroxyisovaleryl-CoA <=> 3-Methylcrotonyl-CoA + H2O (R04137, EC 4.2.1.17). Catalysed by enoyl-CoA hydratase: echA3; 3-hydroxyacyl-CoA dehydrogenase / enoyl-CoA hydratase / 3-hydroxybutyryl-CoA epimerase: fadB1.
  Acetoacetate <=> Acetoacetyl-CoA. Succinyl-CoA + Acetoacetate <=> Succinate + Acetoacetyl-CoA (R00410, EC 2.8.3.5). Catalysed by 3-oxoacid CoA-transferase subunit A: scoA (CVAR_2086), pcaI (CVAR_3067); 3-oxoacid CoA-transferase subunit B: scoB (CVAR_2085), pcaJ (CVAR_0894).
  L-Valine <=> 3-Methyl-2-oxobutanoic acid. L-Valine + 2-Oxoglutarate <=> 3-Methyl-2-oxobutanoic acid + L-Glutamate (R01214, EC 2.6.1.42). Catalysed by branched-chain amino acid aminotransferase: ilvE.
  2-Methyl-3-oxopropanoate => Propanoyl-CoA. 2-Methyl-3-oxopropanoate + CoA + NAD+ <=> Propanoyl-CoA + CO2 + NADH + H+ (R00922, EC 1.2.1.27). Catalysed by malonate-semialdehyde dehydrogenase (acetylating) / methylmalonate-semialdehyde dehydrogenase: CVAR_0996.
  L-Isoleucine <=> (S)-3-Methyl-2-oxopentanoic acid. L-Isoleucine + 2-Oxoglutarate <=> (S)-3-Methyl-2-oxopentanoic acid + L-Glutamate (R02199, EC 2.6.1.42). Catalysed by branched-chain amino acid aminotransferase: ilvE.
  L-3-Aminoisobutanoate <=> (S)-Methylmalonate semialdehyde. L-3-Aminoisobutanoate + 2-Oxoglutarate <=> (S)-Methylmalonate semialdehyde + L-Glutamate (R04188, EC 2.6.1.22). Catalysed by 4-aminobutyrate aminotransferase / (S)-3-amino-2-methylpropionate transaminase / 5-aminovalerate transaminase: gabT1 (CVAR_0951), gabT2 (CVAR_2953).

Name of this pathway: Valine, leucine and isoleucine degradation - Corynebacterium variabile
KEGG pathway cva00280
Class: Metabolism > Amino acid metabolism
